N-acetylmuramate degradation in Cuspidothrix issatschenkoi CHARLIE-1

Class: Amino-sugar metabolism. Proteins placed by automatic annotation (unreviewed entries).

Member: N-acetylmuramic acid 6-phosphate etherase (EC 4.2.1.126). Genes: murQ (CUN59_17990, A0A2S6CQF7)
  N-acetyl-D-muramate 6-phosphate + H2O = N-acetyl-D-glucosamine 6-phosphate + (R)-lactate [RHEA:26410]
